Glutathione metabolism - Ipomoea nil (Japanese morning glory)
KEGG pathway ini00480
Organism: Ipomoea nil (Japanese morning glory) (Eukaryotes > Plants > Eudicots > Morning-glory family)
Projected from a reference pathway through KEGG orthologs, so not all of it need apply to this organism.
Class: Metabolism > Metabolism of other amino acids

Glutathione biosynthesis, glutamate => glutathione (module M00118, complete in this genome)
1. L-Glutamate => gamma-L-Glutamyl-L-cysteine. ATP + L-Glutamate + L-Cysteine <=> ADP + Orthophosphate + gamma-L-Glutamyl-L-cysteine (R00894, EC 6.3.2.2). Catalysed by glutamate---cysteine ligase: 109189787, 109166725.
2. gamma-L-Glutamyl-L-cysteine => Glutathione. ATP + gamma-L-Glutamyl-L-cysteine + Glycine <=> ADP + Orthophosphate + Glutathione (R00497, EC 6.3.2.3). Catalysed by glutathione synthase: 109182400.

Further reactions
* gamma-L-Glutamyl-L-cysteine => L-Cysteine + 5-Oxoproline. gamma-L-Glutamyl-L-cysteine <=> 5-Oxoproline + L-Cysteine (R02743, EC 4.3.2.9). Catalysed by gamma-glutamylcyclotransferase, plant: 109191401, 109162618.
* 5-Oxoproline => L-Glutamate. ATP + 5-Oxoproline + 2 H2O <=> ADP + Orthophosphate + L-Glutamate (R00251, EC 3.5.2.9). Catalysed by 5-oxoprolinase (ATP-hydrolysing): 109178974.
* NADPH + Glutathione disulfide => NADP+ + Glutathione. 2 Glutathione + NADP+ <=> Glutathione disulfide + NADPH + H+ (R00115, EC 1.8.1.7). Catalysed by glutathione reductase (NADPH): 109161065, 109176062.
* Glutathione => Glutathione disulfide. Hydrogen peroxide + 2 Glutathione <=> Glutathione disulfide + 2 H2O (R00274, EC 1.11.1.9). Catalysed by glutathione peroxidase: 109171921, 109189755, 109153059, 109153060, 109167962.
* Glutathione => Cys-Gly + L-Glutamate. Glutathione + H2O <=> Cys-Gly + L-Glutamate (R00494, EC 3.4.19.13). Catalysed by gamma-glutamyltranspeptidase / glutathione hydrolase / leukotriene-C4 hydrolase: 109191715, 109193089.
* Cys-Gly => Glycine + L-Cysteine. Cys-Gly + H2O <=> L-Cysteine + Glycine (R00899, EC 3.4.11.1, 3.4.11.2). Catalysed by leucyl aminopeptidase: 109166192, 109166193, 109166194; aminopeptidase N: 109148131.
* Glutathione <=> Glutathione disulfide. Dehydroascorbate + 2 Glutathione <=> Glutathione disulfide + Ascorbate (R01108, EC 1.8.5.1). Catalysed by glutathione dehydrogenase/transferase: 109177910, 109186899.
* Glutathione + L-Amino acid => (5-L-Glutamyl)-L-amino acid + Cys-Gly. Glutathione + L-Amino acid <=> Cys-Gly + (5-L-Glutamyl)-L-amino acid (R01262, EC 2.3.2.2). Catalysed by gamma-glutamyltranspeptidase / glutathione hydrolase / leukotriene-C4 hydrolase: 109191715, 109193089.
* (5-L-Glutamyl)-L-amino acid <=> 5-Oxoproline + L-Amino acid (R03749, EC 4.3.2.9). Catalysed by gamma-glutamylcyclotransferase, plant: 109191401, 109162618.
* RX + Glutathione => R-S-Glutathione. RX + Glutathione <=> Halide + R-S-Glutathione (R03522, EC 2.5.1.18). Catalysed by glutathione S-transferase: 109159816, 109176138, 109181858, 109186896, 109160357, 109160368, 109160381, 109177720, 109177721, 109150548, 109150549, 109150550, 109150551, 109149672, 109149673, 109189623, 109162766, 109181969, 109181978, 109161159, 109150610, 109150662, 109157729, 109149729, 109149731, 109181598, 109181599, 109181600, 109181601, 109181603, 109181604, 109181605, 109181606, 109181607, 109181608, 109165578, 109150239, 109153264, 109155998, 109155999, 109156000, 109156002, 109181317, 109171771, 109160933, 109160934, 109167490, 109180986, 109187630, 109159283, 109177539, 109184042, 109175295, 109192215, 109191247, 109192601, 109150452, 109154789, 109154790, 109156132, 109156133, 109166273, 109166691, 109166692, 109166693; glutathione dehydrogenase/transferase: 109177910, 109186899.
* R-S-Glutathione => R-S-Cysteinylglycine + L-Glutamate. R-S-Glutathione + H2O <=> R-S-Cysteinylglycine + L-Glutamate (R03916, EC 2.3.2.2). Catalysed by gamma-glutamyltranspeptidase / glutathione hydrolase / leukotriene-C4 hydrolase: 109191715, 109193089.
* R-S-Cysteinylglycine => S-Substituted L-cysteine + Glycine. R-S-Cysteinylglycine + H2O <=> S-Substituted L-cysteine + Glycine (R04951, EC 3.4.11.1, 3.4.11.2). Catalysed by leucyl aminopeptidase: 109166192, 109166193, 109166194; aminopeptidase N: 109148131.
* Glutathione => Glutathione disulfide. 2 Glutathione + ROOH <=> Glutathione disulfide + H2O + ROH (R12578, EC 1.11.1.27). Catalysed by peroxiredoxin 6: 109163541, 109171514, 109172807, 109187601.
* Tryparedoxin => Tryparedoxin disulfide. 2'-Deoxyribonucleoside diphosphate + Tryparedoxin disulfide + H2O <=> Ribonucleoside diphosphate + Tryparedoxin (R08363, EC 1.17.4.1). Catalysed by ribonucleoside-diphosphate reductase subunit M1: 109174761, 109172549; ribonucleoside-diphosphate reductase subunit M2: 109178983, 109191457.
* Trypanothione => Trypanothione disulfide. 2'-Deoxyribonucleoside diphosphate + Trypanothione disulfide + H2O <=> Ribonucleoside diphosphate + Trypanothione (R08364, EC 1.17.4.1). Catalysed by ribonucleoside-diphosphate reductase subunit M1: 109174761, 109172549; ribonucleoside-diphosphate reductase subunit M2: 109178983, 109191457.
* NADP+ => NADPH. Isocitrate + NADP+ <=> 2-Oxoglutarate + CO2 + NADPH + H+ (R00267, EC 1.1.1.42). Catalysed by isocitrate dehydrogenase: 109172758, 109177757, 109180460.
* NADP+ => NADPH. 6-Phospho-D-gluconate + NADP+ <=> D-Ribulose 5-phosphate + CO2 + NADPH + H+ (R01528, EC 1.1.1.44). Catalysed by 6-phosphogluconate dehydrogenase: 109148149, 109161081, 109146825.
* NADP+ => NADPH. beta-D-Glucose 6-phosphate + NADP+ <=> D-Glucono-1,5-lactone 6-phosphate + NADPH + H+ (R02736, EC 1.1.1.363, 1.1.1.49). Catalysed by glucose-6-phosphate 1-dehydrogenase: 109180314, 109158167, 109193422, 109188288, 109182191.
* Ascorbate => Dehydroascorbate. Ascorbate + Hydrogen peroxide <=> Dehydroascorbate + 2 H2O (R00644, EC 1.11.1.11). Catalysed by L-ascorbate peroxidase: 109165070, 109169557, 109156366, 109177383, 109177732, 109163296, 109163297, 109192924.
* L-Ornithine => Putrescine. L-Ornithine <=> Putrescine + CO2 (R00670, EC 4.1.1.17). Catalysed by ornithine decarboxylase: 109170798, 109182371.
* Putrescine => Spermidine. S-Adenosylmethioninamine + Putrescine <=> 5'-Methylthioadenosine + Spermidine (R01920, EC 2.5.1.16). Catalysed by spermidine synthase: 109194048, 109180153, 109154825, 109188927.
* Cadaverine => Aminopropylcadaverine. S-Adenosylmethioninamine + Cadaverine <=> 5'-Methylthioadenosine + Aminopropylcadaverine (R08359, EC 2.5.1.16). Catalysed by spermidine synthase: 109194048, 109180153, 109154825, 109188927.

Modules complete in this genome
* Glutathione biosynthesis, glutamate => glutathione (M00118)
